CTP biosynthesis via salvage pathway in Candidozyma duobushaemuli

Class: Pyrimidine metabolism. Proteins placed by automatic annotation (unreviewed entries).

Sub-pathway: CTP from cytidine
Step 1 of 3: uridine/cytidine kinase (EC 2.7.1.48). Genes: CXQ87_000165 (A0A2V1AK34)
  uridine + ATP = UMP + ADP + H(+) [RHEA:16825]
  cytidine + ATP = CMP + ADP + H(+) [RHEA:24674]
